MapMan bin: Solute transport > carrier-mediated transport > ZIP family
Species: Brassica rapa
Database: MapMan bin assignment (PLAZA 5.0)
Identifier: 24.2.11
Parent bin: Solute transport > carrier-mediated transport
Child terms with annotated genes: Solute transport > carrier-mediated transport > ZIP family > metal cation transporter (ZIP) (25); Solute transport > carrier-mediated transport > ZIP family > metal cation transporter (ZIP13) (2); Solute transport > carrier-mediated transport > ZIP family > metal cation transporter (IAR) (2); Solute transport > carrier-mediated transport > ZIP family > metal cation transporter (ZTP) (1)

Solute transport > carrier-mediated transport > ZIP family > metal cation transporter (ZIP) (25):
- BraA01t00500Z
- BraA01t01108Z
- BraA01t01109Z
- BraA01t03100Z
- BraA02t05788Z
- BraA02t07918Z
- BraA02t09137Z
- BraA03t14284Z
- BraA03t14285Z
- BraA03t14286Z
- BraA04t17995Z
- BraA05t20246Z
- BraA05t20455Z
- BraA05t22475Z
- BraA06t25831Z
- BraA08t32077Z
- BraA08t33063Z
- BraA08t33301Z
- BraA08t33312Z
- BraA09t37333Z
- BraA09t37758Z
- BraA09t39029Z
- BraA09t39889Z
- BraA09t41816Z
- BraA10t42672Z

Solute transport > carrier-mediated transport > ZIP family > metal cation transporter (ZIP13) (2):
BraA01t04334Z, BraA03t12811Z

Solute transport > carrier-mediated transport > ZIP family > metal cation transporter (IAR) (2):
BraA07t30846Z, BraA07t31076Z

Solute transport > carrier-mediated transport > ZIP family > metal cation transporter (ZTP) (1):
BraA05t21671Z
